Riboflavin biosynthesis in Pontibacter mucosus

Class: Cofactor biosynthesis. Proteins placed by automatic annotation (unreviewed entries).

Sub-pathway: 2-hydroxy-3-oxobutyl phosphate from D-ribulose 5-phosphate
Step 1 of 1: 3,4-dihydroxy-2-butanone-4-phosphate synthase (EC 4.1.99.12); GTP cyclohydrolase II (EC 3.5.4.25). Genes: ribBA (C8N40_105313, A0A2T5YI83)
  D-ribulose 5-phosphate = (2S)-2-hydroxy-3-oxobutyl phosphate + formate + H(+) [RHEA:18457]
  GTP + 4 H2O = 2,5-diamino-6-hydroxy-4-(5-phosphoribosylamino)-pyrimidine + formate + 2 phosphate + 3 H(+) [RHEA:23704]

Sub-pathway: 5-amino-6-(D-ribitylamino)uracil from GTP
Step 2 of 4: diaminohydroxyphosphoribosylaminopyrimidine deaminase (EC 3.5.4.26); 5-amino-6-(5-phosphoribosylamino)uracil reductase (EC 1.1.1.193). Genes: C8N40_101122 (A0A2T5YSL0)
  2,5-diamino-6-hydroxy-4-(5-phosphoribosylamino)-pyrimidine + H2O + H(+) = 5-amino-6-(5-phospho-D-ribosylamino)uracil + NH4(+) [RHEA:21868]
  5-amino-6-(5-phospho-D-ribitylamino)uracil + NADP(+) = 5-amino-6-(5-phospho-D-ribosylamino)uracil + NADPH + H(+) [RHEA:17845]

Sub-pathway: riboflavin from 2-hydroxy-3-oxobutyl phosphate and 5-amino-6-(D-ribitylamino)uracil
Step 1 of 2: 6,7-dimethyl-8-ribityllumazine synthase (EC 2.5.1.78). Genes: ribH (C8N40_101202, A0A2T5YSS9)
  (2S)-2-hydroxy-3-oxobutyl phosphate + 5-amino-6-(D-ribitylamino)uracil = 6,7-dimethyl-8-(1-D-ribityl)lumazine + phosphate + 2 H2O + H(+) [RHEA:26152]
